Organism: Bermanella marisrubri RED65, genome GCF_012295615.1 (Gammaproteobacteria); 4 of 8 orthologous groups of one pathway present.

- dxs, Deoxyxylulose-5-phosphate synthase (COG1154; EC 2.2.1.7): HF888_RS14775 (WP_007018370.1, 625 aa)
  D-glyceraldehyde 3-phosphate + pyruvate + H(+) = 1-deoxy-D-xylulose 5-phosphate + CO2
- pdxA, 4-hydroxy-L-threonine phosphate dehydrogenase PdxA (COG1995; EC 1.1.1.262): HF888_RS02300 (WP_007018696.1, 328 aa)
  4-(phosphooxy)-L-threonine + NAD(+) = 3-amino-2-oxopropyl phosphate + CO2 + NADH
- pdxJ, Pyridoxine 5'-phosphate synthase PdxJ (COG0854; EC 2.6.99.2): HF888_RS04905 (WP_007019115.1, 246 aa)
  3-amino-2-oxopropyl phosphate + 1-deoxy-D-xylulose 5-phosphate = pyridoxine 5'-phosphate + phosphate + 2 H2O + H(+)
- pdxH, Pyridoxine/pyridoxamine 5'-phosphate oxidase (COG0259; EC 1.4.3.5): HF888_RS05490 (WP_007016337.1, 212 aa)
  (1) pyridoxamine 5'-phosphate + O2 + H2O = pyridoxal 5'-phosphate + H2O2 + NH4(+). (2) pyridoxine 5'-phosphate + O2 = pyridoxal 5'-phosphate + H2O2
Not found in this genome: PdxB (COG1052), pdxK (COG2240), SNZ1 (COG0214), SNZ2 (COG0311)

Pathway or system: Pyridoxal phosphate biosynthesis.
